IMP biosynthesis via de novo pathway in Paenibacillus sabinae T27

Class: Purine metabolism. Proteins placed by automatic annotation (unreviewed entries).

Sub-pathway: IMP from 5-formamido-1-(5-phospho-D-ribosyl)imidazole-4-carboxamide
Step 1 of 1: IMP cyclohydrolase (EC 3.5.4.10); phosphoribosylaminoimidazolecarboxamide formyltransferase (EC 2.1.2.3). Genes: purH (PSAB_03105, X4ZDI5)
  IMP + H2O = 5-formamido-1-(5-phospho-D-ribosyl)imidazole-4-carboxamide [RHEA:18445]
  (6R)-10-formyltetrahydrofolate + 5-amino-1-(5-phospho-beta-D-ribosyl)imidazole-4-carboxamide = 5-formamido-1-(5-phospho-D-ribosyl)imidazole-4-carboxamide + (6S)-5,6,7,8-tetrahydrofolate [RHEA:22192]

Sub-pathway: N(1)-(5-phospho-D-ribosyl)glycinamide from 5-phospho-alpha-D-ribose 1-diphosphate
Step 1 of 2: amidophosphoribosyltransferase (EC 2.4.2.14). Genes: purF (PSAB_03090, X4ZUS5)
  5-phospho-beta-D-ribosylamine + L-glutamate + diphosphate = 5-phospho-alpha-D-ribose 1-diphosphate + L-glutamine + H2O [RHEA:14905]
Step 2 of 2: phosphoribosylamine--glycine ligase (EC 6.3.4.13). Genes: purD (PSAB_03110, X4ZT25)
  5-phospho-beta-D-ribosylamine + glycine + ATP = N(1)-(5-phospho-beta-D-ribosyl)glycinamide + ADP + phosphate + H(+) [RHEA:17453]

Sub-pathway: N(2)-formyl-N(1)-(5-phospho-D-ribosyl)glycinamide from N(1)-(5-phospho-D-ribosyl)glycinamide (10-formyl THF route)
Step 1 of 1: phosphoribosylglycinamide formyltransferase 1 (EC 2.1.2.2). Genes: purN (PSAB_03100, X4Z726)
  N(1)-(5-phospho-beta-D-ribosyl)glycinamide + (6R)-10-formyltetrahydrofolate = N(2)-formyl-N(1)-(5-phospho-beta-D-ribosyl)glycinamide + (6S)-5,6,7,8-tetrahydrofolate + H(+) [RHEA:15053]

Sub-pathway: N(2)-formyl-N(1)-(5-phospho-D-ribosyl)glycinamide from N(1)-(5-phospho-D-ribosyl)glycinamide (formate route)
Step 1 of 1: phosphoribosylglycinamide formyltransferase 2 (EC 6.3.1.21). Genes: purT (PSAB_15545, X4ZEP7)
  N(1)-(5-phospho-beta-D-ribosyl)glycinamide + formate + ATP = N(2)-formyl-N(1)-(5-phospho-beta-D-ribosyl)glycinamide + ADP + phosphate + H(+) [RHEA:24829]

Sub-pathway: 5-amino-1-(5-phospho-D-ribosyl)imidazole from N(2)-formyl-N(1)-(5-phospho-D-ribosyl)glycinamide
Step 1 of 2: phosphoribosylformylglycinamidine synthase (EC 6.3.5.3). Genes: purS (PSAB_03075, X4Z721), purL (PSAB_03085, X4ZT19)
  N(2)-formyl-N(1)-(5-phospho-beta-D-ribosyl)glycinamide + L-glutamine + ATP + H2O = 2-formamido-N(1)-(5-O-phospho-beta-D-ribosyl)acetamidine + L-glutamate + ADP + phosphate + H(+) [RHEA:17129]
Step 1 of 2: phosphoribosylformylglycinamidine synthase (EC 6.3.5.3); glutaminase (EC 3.5.1.2). Genes: purQ (PSAB_03080, X4ZDI0)
  N(2)-formyl-N(1)-(5-phospho-beta-D-ribosyl)glycinamide + L-glutamine + ATP + H2O = 2-formamido-N(1)-(5-O-phospho-beta-D-ribosyl)acetamidine + L-glutamate + ADP + phosphate + H(+) [RHEA:17129]
  L-glutamine + H2O = L-glutamate + NH4(+) [RHEA:15889]
Step 2 of 2: phosphoribosylformylglycinamidine cyclo-ligase (EC 6.3.3.1). Genes: purM (PSAB_03095, X4ZFL1)
  2-formamido-N(1)-(5-O-phospho-beta-D-ribosyl)acetamidine + ATP = 5-amino-1-(5-phospho-beta-D-ribosyl)imidazole + ADP + phosphate + H(+) [RHEA:23032]

Sub-pathway: 5-amino-1-(5-phospho-D-ribosyl)imidazole-4-carboxylate from 5-amino-1-(5-phospho-D-ribosyl)imidazole (N5-CAIR route)
Step 1 of 2: 5-(carboxyamino)imidazole ribonucleotide synthase (EC 6.3.4.18). Genes: purK (PSAB_03060, X4ZT13)
  5-amino-1-(5-phospho-beta-D-ribosyl)imidazole + hydrogencarbonate + ATP = 5-carboxyamino-1-(5-phospho-D-ribosyl)imidazole + ADP + phosphate + 2 H(+) [RHEA:19317]
Step 2 of 2: 5-(carboxyamino)imidazole ribonucleotide mutase (EC 5.4.99.18). Genes: purE (PSAB_03055, X4ZDH5)
  5-carboxyamino-1-(5-phospho-D-ribosyl)imidazole + H(+) = 5-amino-1-(5-phospho-D-ribosyl)imidazole-4-carboxylate [RHEA:13193]

Sub-pathway: 5-amino-1-(5-phospho-D-ribosyl)imidazole-4-carboxamide from 5-amino-1-(5-phospho-D-ribosyl)imidazole-4-carboxylate
Step 1 of 2: phosphoribosylaminoimidazolesuccinocarboxamide synthase (EC 6.3.2.6). Genes: purC (PSAB_03070, X4ZFK6)
  5-amino-1-(5-phospho-D-ribosyl)imidazole-4-carboxylate + L-aspartate + ATP = (2S)-2-[5-amino-1-(5-phospho-beta-D-ribosyl)imidazole-4-carboxamido]succinate + ADP + phosphate + 2 H(+) [RHEA:22628]
Step 2 of 2: adenylosuccinate lyase (EC 4.3.2.2). Genes: PSAB_03065 (X4ZUS0)
  (2S)-2-[5-amino-1-(5-phospho-beta-D-ribosyl)imidazole-4-carboxamido]succinate = 5-amino-1-(5-phospho-beta-D-ribosyl)imidazole-4-carboxamide + fumarate [RHEA:23920]
  N(6)-(1,2-dicarboxyethyl)-AMP = fumarate + AMP [RHEA:16853]

Sub-pathway: formate from 10-formyl-5,6,7,8-tetrahydrofolate
Step 1 of 1: formyltetrahydrofolate deformylase (EC 3.5.1.10). Genes: purU (PSAB_05870, X4ZH89)
  (6R)-10-formyltetrahydrofolate + H2O = (6S)-5,6,7,8-tetrahydrofolate + formate + H(+) [RHEA:19833]
